NAD biosynthesis in Oceanidesulfovibrio marinus CS1

Genome GCF_013085545.1 (Thermodesulfobacteriota); 7 of 9 orthologous groups present.

- NadB, Aspartate oxidase (COG0029; EC 1.4.3.16): E8L03_RS03595 (WP_171266597.1, 534 aa), E8L03_RS12120 (WP_144307043.1, 528 aa), E8L03_RS13010 (WP_171267583.1, 466 aa)
  L-aspartate + O2 = iminosuccinate + H2O2
- NadA, Quinolinate synthase (COG0379; EC 2.5.1.72): E8L03_RS03600 (WP_171266598.1, 352 aa)
  iminosuccinate + dihydroxyacetone phosphate = quinolinate + phosphate + 2 H2O + H(+)
- NadC, Nicotinate-nucleotide pyrophosphorylase (COG0157; EC 2.4.2.19): E8L03_RS03605 (WP_171266599.1, 297 aa)
  nicotinate beta-D-ribonucleotide + CO2 + diphosphate = quinolinate + 5-phospho-alpha-D-ribose 1-diphosphate + 2 H(+)
- PncB, Nicotinate phosphoribosyltransferase (COG1488; EC 6.3.4.21): E8L03_RS18455 (WP_171268138.1, 373 aa)
  5-phospho-alpha-D-ribose 1-diphosphate + nicotinate + ATP + H2O = nicotinate beta-D-ribonucleotide + ADP + phosphate + diphosphate
- NadD, Nicotinate mononucleotide adenylyltransferase (COG1057; EC 2.7.7.18): E8L03_RS05405 (WP_167512506.1, 262 aa)
  nicotinate beta-D-ribonucleotide + ATP + H(+) = deamido-NAD(+) + diphosphate
- NadE, NAD+ synthase (COG0171; EC 6.3.1.5): E8L03_RS04965 (WP_171266723.1, 551 aa)
  deamido-NAD(+) + NH4(+) + ATP = AMP + diphosphate + NAD(+) + H(+)
- PncC, Nicotinamide mononucleotide deamidase (COG1546; EC 3.5.1.42): E8L03_RS06910 (WP_171266924.1, 164 aa)
  beta-nicotinamide D-ribonucleotide + H2O = nicotinate beta-D-ribonucleotide + NH4(+)
Not found in this genome: NadR (COG1056), NadR3 (COG3172)
